Pathway: Ubiquinone and other terpenoid-quinone biosynthesis - Candidatus Lokiarchaeum ossiferum
KEGG pathway lob00130
Organism: Candidatus Lokiarchaeum ossiferum (Prokaryotes > Archaea > Promethearchaeota > Lokiarchaeum)
The steps and any description are KEGG's general ones. This genome's genes are matched to them by orthology.
Class: Metabolism > Metabolism of cofactors and vitamins

Ubiquinone (UQ), also called coenzyme Q, and plastoquinone (PQ) are electron carriers in oxidative phosphorylation and photosynthesis, respectively. The quinoid nucleus of ubiquinone is derived from the shikimate pathway; 4-hydroxybenzoate is directly formed from chorismate in bacteria, while it can be formed from either chorismate or tyrosine in yeast. The following biosynthesis of terpenoid moiety involves reactions of prenylation, decarboxylation, and three hydroxylations alternating with three methylations. The order of these reactions are somewhat different between bacteria and yeast. Phylloquinone (vitamin K1), menaquinone (vitamin K2), and tocopherol (vitamin E) are fat-soluble vitamins. Phylloquinone is a compound present in all photosynthetic plants serving as a cofactor for photosystem I-mediated electron transport. Menaquinone is an obligatory component of the electron-transfer pathway in bacteria.

Reactions:
  2,3-Dimethyl-5-phytylquinol <=> gamma-Tocopherol (R07502, EC 5.5.1.24). Catalysed by tocopherol cyclase: NEF87_000526.
  2-Methyl-6-phytylquinol <=> delta-Tocopherol (R07503, EC 5.5.1.24). Catalysed by tocopherol cyclase: NEF87_000526.
  6-Geranylgeranyl-2,3-dimethylbenzene-1,4-diol => gamma-Tocotrienol. gamma-Tocotrienol <=> 6-Geranylgeranyl-2,3-dimethylbenzene-1,4-diol (R10624, EC 5.5.1.24). Catalysed by tocopherol cyclase: NEF87_000526.
  6-Geranylgeranyl-2-methylbenzene-1,4-diol => delta-Tocotrienol. delta-Tocotrienol <=> 6-Geranylgeranyl-2-methylbenzene-1,4-diol (R10623, EC 5.5.1.24). Catalysed by tocopherol cyclase: NEF87_000526.
